tRNA modification in Chelatococcus CO-6

Genome GCF_001271345.1 (Alphaproteobacteria); 37 of 67 orthologous groups present.

- DusA, tRNA-dihydrouridine synthase (COG0042; EC 1.3.1.91): AL346_RS14195 (WP_082312629.1, 346 aa), AL346_RS17940 (WP_082312565.1, 334 aa)
- MiaA, tRNA A37 N6-isopentenylltransferase MiaA (COG0324; EC 2.5.1.75): AL346_RS01650 (WP_050996763.1, 313 aa)
- MiaB, tRNA A37 methylthiotransferase MiaB (COG0621; EC 2.8.4.3): AL346_RS07790 (WP_019403611.1, 456 aa), AL346_RS11670 (WP_019402015.1, 412 aa), AL346_RS18515 (WP_019401341.1, 438 aa)
- TsaB, tRNA A37 threonylcarbamoyladenosine modification protein TsaB (COG1214): AL346_RS07770 (WP_019403607.1, 225 aa)
- TsaC, tRNA A37 threonylcarbamoyladenosine synthetase subunit TsaC/SUA5/YrdC (COG0009; EC 2.7.7.87): AL346_RS13330 (WP_050996533.1, 319 aa)
- TsaD, tRNA A37 threonylcarbamoyltransferase TsaD (COG0533; EC 2.3.1.234): AL346_RS08970 (WP_019404926.1, 346 aa)
- TsaE, tRNA A37 threonylcarbamoyladenosine biosynthesis protein TsaE (COG0802): AL346_RS07100 (WP_156332711.1, 529 aa)
- Trm11, tRNA G10 N-methylase Trm11 (COG1041; EC 2.1.1.214): AL346_RS00275 (WP_197286586.1, 211 aa)
- TrmB, tRNA G46 N7-methylase TrmB (COG0220; EC 2.1.1.33): AL346_RS07825 (WP_019403618.1, 229 aa)
- TrmD, tRNA G37 N-methylase TrmD (COG0336; EC 2.1.1.228): AL346_RS11705 (WP_019401063.1, 229 aa)
- MnmE, tRNA U34 5-carboxymethylaminomethyl modifying GTPase MnmE/TrmE (COG0486): AL346_RS07620 (WP_019402627.1, 442 aa)
- MnmG, tRNA U34 5-carboxymethylaminomethyl modifying enzyme MnmG/GidA (COG0445): AL346_RS07615 (WP_019402626.1, 622 aa)
- PcnB, tRNA nucleotidyltransferase/poly(A) polymerase (COG0617; EC 2.7.7.72): AL346_RS02620 (WP_053193220.1, 417 aa)
- QueA, S-adenosylmethionine:tRNA-ribosyltransferase-isomerase (queuine synthetase) (COG0809; EC 2.4.99.17): AL346_RS17320 (WP_019402698.1, 365 aa)
- QueC, 7-cyano-7-deazaguanine synthase (queuosine biosynthesis) (COG0603; EC 6.3.4.20): AL346_RS02520 (WP_019400342.1, 244 aa)
- QueD, 6-pyruvoyl-tetrahydropterin synthase (COG0720; EC 4.1.2.50): AL346_RS02765 (WP_019403953.1, 135 aa)
- QueFC, NADPH-dependent 7-cyano-7-deazaguanine reductase QueF, C-terminal domain (COG0780; EC 1.7.1.13): AL346_RS17880 (WP_053193925.1, 152 aa)
- QueG, Epoxyqueuosine reductase QueG (queuosine biosynthesis) (COG1600; EC 1.17.99.6): AL346_RS06590 (WP_026015426.1, 380 aa)
- SpoU, tRNA G18 (ribose-2'-O)-methylase SpoU (COG0566; EC 2.1.1.34): AL346_RS00665 (WP_019403225.1, 288 aa), AL346_RS11265 (WP_050996521.1, 282 aa)
- TadA, tRNA(Arg) A34 adenosine deaminase TadA (COG0590; EC 3.5.4.33): AL346_RS04600 (WP_019401771.1, 162 aa), AL346_RS12645 (WP_019401723.1, 151 aa)
- RluF, tRNA(Tyr)-35 pseudouridylate synthase RluF (COG1187): AL346_RS12650 (WP_197286562.1, 514 aa), AL346_RS23905 (WP_026015117.1, 256 aa)
- Tgt, Queuine/archaeosine tRNA-ribosyltransferase (COG0343; EC 2.4.2.29): AL346_RS17325 (WP_019402699.1, 380 aa)
- TilS, tRNA(Ile)-lysidine synthase TilS/MesJ or tRNA-C32 2-thiocytidine synthase TtcA (COG0037; EC 6.3.4.19;EC 2.8.1.-): AL346_RS02990 (WP_019404011.1, 361 aa)
- Trm4, tRNA-C34 or C48 C5-methylase Trm4/Trm9 (COG0144; EC:2.1.1.229;EC 2.1.1.-): AL346_RS09015 (WP_053193549.1, 451 aa), AL346_RS15170 (WP_019401954.1, 435 aa)
- Trm5, tRNA-G37 N-methylase Trm5 (COG2520; EC 2.1.1.228): AL346_RS00920 (WP_019401243.1, 279 aa)
- Trm7, tRNA-C32/G34 (ribose-2'-O)-methylase Trm7 (COG0293; EC 2.1.1.205): AL346_RS15135 (WP_050996577.1, 229 aa)
- TrmA, tRNA/tmRNA/rRNA uracil-C5-methylase, TrmA/RlmC/RlmD family (COG2265; EC 2.1.1.35;EC 2.1.1.189;EC 2.1.1.190): AL346_RS13380 (WP_040403875.1, 421 aa), AL346_RS22780 (WP_019404735.1, 275 aa)
- TrmFO, Folate-dependent tRNA-U54 methylase TrmFO/GidA (COG1206; EC 2.1.1.74): AL346_RS19580 (WP_019401898.1, 471 aa)
- TrmJ, tRNA-C32,U32 (ribose-2'-O)-methylase TrmJ or a related methyltransferase (COG0565; EC 2.1.1.200): AL346_RS01135 (WP_019401690.1, 262 aa)
- Dcm, tRNA-C38 C5-methylase DNMT2/TRDMT1 (COG0270; EC 2.1.1.204): AL346_RS10780 (WP_156332732.1, 392 aa), AL346_RS24745 (WP_082312534.1, 455 aa)
- CmoM, tRNA-U34 5-carboxymethoxyuridine methylase CmoM (COG2227; EC:2.1.1.-): AL346_RS04780 (WP_019401807.1, 233 aa), AL346_RS09320 (WP_019403754.1, 206 aa), AL346_RS09650 (WP_040403373.1, 261 aa), AL346_RS19460 (WP_019401680.1, 251 aa), AL346_RS19700 (WP_019401874.1, 214 aa), AL346_RS22065 (WP_019402612.1, 280 aa), AL346_RS23205 (WP_019402311.1, 212 aa)
- TapT, tRNA-U47 aminocarboxypropyltransferase TapT (COG1187; EC:2.5.1.25): AL346_RS12650 (WP_197286562.1, 514 aa), AL346_RS23905 (WP_026015117.1, 256 aa)
- TrmL, tRNA(Leu) C34 or U34 (ribose-2'-O)-methylase TrmL, contains SPOUT domain (COG0219; EC 2.1.1.207): AL346_RS02590 (WP_019400329.1, 165 aa)
- TrmN6, tRNA1(Val) A37 N6-methylase TrmN6 (COG4123; EC 2.1.1.223): AL346_RS13215 (WP_245303203.1, 243 aa)
- TrmR, tRNA 5-hydroxyU34 O-methylase TrmR/YrrM (COG4122; EC 2.1.1.-): AL346_RS16195 (WP_019402815.1, 218 aa)
- TruA, tRNA-U38,U39,U40 pseudouridine synthase TruA (COG0101; EC 5.4.99.12): AL346_RS05940 (WP_053193405.1, 247 aa)
- TruB, tRNA-U55 pseudouridine synthase TruB (COG0130; EC 5.4.99.25): AL346_RS05855 (WP_197286605.1, 338 aa)
Not found in this genome: MiaE (COG4445), TcdA (COG1179), Bud32 (COG3642), Pcc1 (COG2892), MnmA (COG0482), MnmC (COG4121), QueE (COG0602), CCA1 (COG1746), Cgi121 (COG1617), Gcd14 (COG2519), Pus10 (COG1258), SEN2 (COG1676), SelU (COG2603), Tan1 (COG1818), Thg1 (COG4021), TiaS (COG1571), TmcA (COG1444), TmcAL (COG1323), Trl1 (COG5324), CmoB (COG0500), TrmK (COG2384), TrmO (COG1720), TrmY (COG1901), Trm1 (COG1867), Trm10 (COG2419), Trm14 (COG0116), TruD (COG0585), Tyw1 (COG0731), Tyw3 (COG1590),  (COG2117)
